Coenzyme metabolism > biotin biosynthesis > biotin synthase
Lactuca sativa, MapMan bin assignment (PLAZA 5.0)

Identifier: 7.6.3
Parent bin: Coenzyme metabolism > biotin biosynthesis

Genes assigned to this bin (1):
- Lsat_1_v5_gn_2_52041
